Pathway: Butanoate metabolism - Caldicellulosiruptor owensensis
KEGG pathway cow00650
Organism: Caldicellulosiruptor owensensis (Prokaryotes > Bacteria > other Bacillota > Caldicellulosiruptor)
Projected from a reference pathway through KEGG orthologs, so not all of it need apply to this organism.
Class: Metabolism > Carbohydrate metabolism

Reactions
- Pyruvate => (S)-2-Acetolactate. (S)-2-Acetolactate + CO2 <=> 2 Pyruvate (R00226, EC 2.2.1.6). Catalysed by acetolactate synthase I/II/III large subunit: Calow_0356, Calow_0543; acetolactate synthase I/III small subunit: Calow_0357.
- Pyruvate => Acetyl-CoA. 2 Reduced ferredoxin + Acetyl-CoA + CO2 + 2 H+ <=> 2 Oxidized ferredoxin + Pyruvate + CoA (R01196, EC 1.2.7.1, 1.2.7.11). Catalysed by pyruvate ferredoxin oxidoreductase alpha subunit: Calow_0716, Calow_1450; pyruvate ferredoxin oxidoreductase beta subunit: Calow_0717; pyruvate ferredoxin oxidoreductase delta subunit: Calow_0715; pyruvate ferredoxin oxidoreductase gamma subunit: Calow_0714, Calow_1451; 2-oxoglutarate/2-oxoacid ferredoxin oxidoreductase subunit alpha: Calow_0914; 2-oxoglutarate/2-oxoacid ferredoxin oxidoreductase subunit beta: Calow_0915.
- Glutaconyl-1-CoA => Crotonoyl-CoA. Glutaconyl-1-CoA <=> Crotonoyl-CoA + CO2 (R03028, EC 1.3.8.6, 7.2.4.5). Catalysed by carboxybiotin decarboxylase: Calow_1999; glutaconyl-CoA/methylmalonyl-CoA decarboxylase subunit gamma: Calow_1109, Calow_2000.
